Photosynthesis > photophosphorylation > photosystem I > assembly and maintenance
Oropetium thomaeum, MapMan bin assignment (PLAZA 5.0)

Identifier: 1.1.4.3
Parent bin: Photosynthesis > photophosphorylation > photosystem I
Child terms with annotated genes: Photosynthesis > photophosphorylation > photosystem I > assembly and maintenance > assembly factor (HCF101) (1); Photosynthesis > photophosphorylation > photosystem I > assembly and maintenance > assembly factor (PPD1) (1); Photosynthesis > photophosphorylation > photosystem I > assembly and maintenance > assembly factor (YCF3) (2); Photosynthesis > photophosphorylation > photosystem I > assembly and maintenance > assembly factor (YCF4) (1); Photosynthesis > photophosphorylation > photosystem I > assembly and maintenance > assembly factor (PYG7) (1); Photosynthesis > photophosphorylation > photosystem I > assembly and maintenance > assembly factor (Y3IP1) (1); Photosynthesis > photophosphorylation > photosystem I > assembly and maintenance > assembly factor (PSA2) (1); Photosynthesis > photophosphorylation > photosystem I > assembly and maintenance > assembly factor (PSA3) (1)

Photosynthesis > photophosphorylation > photosystem I > assembly and maintenance > assembly factor (HCF101) (1):
Ot_Chr3_g26335

Photosynthesis > photophosphorylation > photosystem I > assembly and maintenance > assembly factor (PPD1) (1):
Ot_Chr10_g21849

Photosynthesis > photophosphorylation > photosystem I > assembly and maintenance > assembly factor (YCF3) (2):
Ot_Un136_gn40186 Ot_Un168_gn40589

Photosynthesis > photophosphorylation > photosystem I > assembly and maintenance > assembly factor (YCF4) (1):
Ot_Un168_gn40569

Photosynthesis > photophosphorylation > photosystem I > assembly and maintenance > assembly factor (PYG7) (1):
Ot_Chr1_g04648

Photosynthesis > photophosphorylation > photosystem I > assembly and maintenance > assembly factor (Y3IP1) (1):
Ot_Chr3_g18585

Photosynthesis > photophosphorylation > photosystem I > assembly and maintenance > assembly factor (PSA2) (1):
Ot_Chr9_g20443

Photosynthesis > photophosphorylation > photosystem I > assembly and maintenance > assembly factor (PSA3) (1):
Ot_Chr5_g03621
